Organism: Lotus japonicus
Source: MapMan bin assignment (MapMan store resource 543)

Genes assigned to this bin (2):
- lotjagi1g1v0765000
- lotjagi5g1v0224900

MapMan bin: RNA processing > pre-RNA splicing > spliceosome-associated non-snRNP factor activities > splicing factor (SR30/34)
Identifier: 16.1.4.1
Parent bin: RNA processing > pre-RNA splicing > spliceosome-associated non-snRNP factor activities
